GDP-L-fucose biosynthesis via de novo pathway in Mycena sanguinolenta

Class: Nucleotide-sugar biosynthesis. Proteins placed by automatic annotation (unreviewed entries).

Other members. Genes: MSAN_00931600 (A0A8H6YT76), MSAN_00931500 (A0A8H6YWY0)
